MapMan bin: Lipid metabolism > lipid A biosynthesis
Species: Chara braunii
Database: MapMan bin assignment (PLAZA 5.0)
Identifier: 5.6
Parent bin: Lipid metabolism
Child terms with annotated genes: Lipid metabolism > lipid A biosynthesis > UDP-N-acetylglucosamine O-acyltransferase (LpxA) (1); Lipid metabolism > lipid A biosynthesis > UDP-3-O-acyl N-acetylglucosamine deacetylase (LpxC) (1); Lipid metabolism > lipid A biosynthesis > UDP-3-O-(3-hydroxymyristoyl)glucosamine N-acyltransferase (LpxD) (1); Lipid metabolism > lipid A biosynthesis > lipid-A-disaccharide synthase (LpxB) (1); Lipid metabolism > lipid A biosynthesis > tetra-acyl-disaccharide kinase (LpxK) (1); Lipid metabolism > lipid A biosynthesis > 3-deoxy-D-manno-octulosonic acid (Kdo) transferase (KdtA) (1)

Lipid metabolism > lipid A biosynthesis > UDP-N-acetylglucosamine O-acyltransferase (LpxA) (1):
CBR_g36936

Lipid metabolism > lipid A biosynthesis > UDP-3-O-acyl N-acetylglucosamine deacetylase (LpxC) (1):
CBR_g12524

Lipid metabolism > lipid A biosynthesis > UDP-3-O-(3-hydroxymyristoyl)glucosamine N-acyltransferase (LpxD) (1):
CBR_g20160

Lipid metabolism > lipid A biosynthesis > lipid-A-disaccharide synthase (LpxB) (1):
CBR_g34007

Lipid metabolism > lipid A biosynthesis > tetra-acyl-disaccharide kinase (LpxK) (1):
CBR_g39764

Lipid metabolism > lipid A biosynthesis > 3-deoxy-D-manno-octulosonic acid (Kdo) transferase (KdtA) (1):
CBR_g874
